Pathway: Degradation of flavonoids - Shewanella zhangzhouensis
KEGG pathway szh00946
Organism: Shewanella zhangzhouensis (Prokaryotes > Bacteria > other Gammaproteobacteria > Shewanella)
Genes are placed on KEGG's reference pathway by orthology. The organism may not use every step.
Class: Metabolism > Biosynthesis of other secondary metabolites

Flavonoids are polyphenolic compounds with the C6-C3-C6 skeleton structure. Natural flavonoids, including their O-glycoside and C-glycoside forms, are synthesized as plant secondary metabolites and thus ubiquitously found in foods of plant origin. Because of the potential health benefits of dietary flavonoids, there has been much interest in characterizing the involvement of gut microbiome and identifying key metabolites and their interactions. For example, equol metabolized from soy products is known to have estrogenic activity.

Reactions:
- Daidzin => Daidzein. Daidzin + H2O <=> Daidzein + beta-D-Glucose (R13051, EC 3.2.1.21). Catalysed by beta-glucosidase: K0H63_07530; beta-glucosidase: K0H63_07520.
- Genistin => Genistein. Genistin + H2O <=> Genistein + beta-D-Glucose (R13052, EC 3.2.1.21). Catalysed by beta-glucosidase: K0H63_07530; beta-glucosidase: K0H63_07520.
- Isoquercitrin => Quercetin. Isoquercitrin + H2O <=> Quercetin + beta-D-Glucose (R13065, EC 3.2.1.21). Catalysed by beta-glucosidase: K0H63_07530; beta-glucosidase: K0H63_07520.
- Naringenin 7-O-beta-D-glucoside => Naringenin. Naringenin 7-O-beta-D-glucoside + H2O <=> Naringenin + beta-D-Glucose (R13081, EC 3.2.1.21). Catalysed by beta-glucosidase: K0H63_07530; beta-glucosidase: K0H63_07520.
